IMP biosynthesis via salvage pathway in Thermosipho japonicus

Class: Purine metabolism. Proteins placed by automatic annotation (unreviewed entries).

Sub-pathway: IMP from hypoxanthine
Step 1 of 1: hypoxanthine phosphoribosyltransferase (EC 2.4.2.8). Genes: HNP65_001454 (A0A841GVG0)
  IMP + diphosphate = hypoxanthine + 5-phospho-alpha-D-ribose 1-diphosphate [RHEA:17973]
  GMP + diphosphate = guanine + 5-phospho-alpha-D-ribose 1-diphosphate [RHEA:25424]
